A KEGG organism pathway
Organism: Nocardiopsis changdeensis (Prokaryotes > Bacteria > Actinomycetota > Nocardiopsis)
Genes are placed on KEGG's reference pathway by orthology. The organism may not use every step.
Only part of this genome's gene assignments is listed here.

Reactions
* p-Tolualdehyde => Toluate. p-Tolualdehyde + NADP+ + H2O <=> Toluate + NADPH + H+ (R05289, EC 1.2.1.28). Catalysed by benzaldehyde dehydrogenase (NAD): KGD84_18200.
* 2-Methylbenzaldehyde => o-Toluate. 2-Methylbenzaldehyde + NADP+ + H2O <=> o-Toluate + NADPH + H+ (R05663, EC 1.2.1.28). Catalysed by benzaldehyde dehydrogenase (NAD): KGD84_18200.
* 3-Methylbenzaldehyde => m-Methylbenzoate. 3-Methylbenzaldehyde + NADP+ + H2O <=> m-Methylbenzoate + NADPH + H+ (R05664, EC 1.2.1.28). Catalysed by benzaldehyde dehydrogenase (NAD): KGD84_18200.
* 2-Hydroxy-2,4-pentadienoate => 4-Hydroxy-2-oxopentanoate. 2-Hydroxy-2,4-pentadienoate + H2O <=> 4-Hydroxy-2-oxopentanoate (R02601, EC 4.2.1.80). Catalysed by 2-keto-4-pentenoate hydratase: KGD84_13120.
* 4-Methylcatechol => 2-Hydroxy-5-methyl-cis,cis-muconic semialdehyde. 4-Methylcatechol + Oxygen <=> 2-Hydroxy-5-methyl-cis,cis-muconic semialdehyde (R05295, EC 1.13.11.2). Catalysed by catechol 2,3-dioxygenase: KGD84_19450.
* 2-Hydroxy-5-methyl-cis,cis-muconate <=> 2-Oxo-5-methyl-cis-muconate (R05389, EC 5.3.2.6). Catalysed by 4-oxalocrotonate tautomerase: KGD84_19785.
* 2,3-Dihydroxytoluene => 2-Hydroxy-6-keto-2,4-heptadienoate. 2,3-Dihydroxytoluene + Oxygen <=> 2-Hydroxy-6-keto-2,4-heptadienoate (R04089, EC 1.13.11.2). Catalysed by catechol 2,3-dioxygenase: KGD84_19450.

This pathway is Xylene degradation - Nocardiopsis changdeensis.
KEGG pathway ncg00622
Class: Metabolism > Xenobiotics biodegradation and metabolism
